2786956.3 (emmamglass/ProbioticsAndWomensHealth): Glyoxylate and dicarboxylate metabolism
Organism: Phocaeicola faecalis
8 reactions and 15 genes.
The model file names no subsystems; reactions are grouped by the subsystem or pathway that their identifiers have in BiGG, VMH, KEGG or MetaCyc, so a group may be only a fragment of its pathway.
Identifiers like bvu:BVU_3828 are KEGG genes, often of other species, which seem to stand in for this genome's matching genes.

- Glycine + NAD + Tetrahydrofolate <=> NADH + CO2 + NH3 + 5-10-Methylenetetrahydrofolate in the cytosol. Aminomethyltransferase (EC 1.4.4.2, 1.8.1.4, 2.1.2.10), encoded by bvu:BVU_3828 or bdo:EL88_24795 or bvu:BVU_3019 or bvu:BVU_1417 or bdo:EL88_03190.
- Ethylmalonyl-CoA <=> (2R)-ethylmalonyl-CoA in the cytosol. (2S)-ethylmalonyl-CoA epimerase (EC 5.1.99.1), encoded by bvu:BVU_2492.
- 2-Phosphoglycolate + H2O => Phosphate + Glycolate in the cytosol. Phosphoglycolate Phosphatase, Glyoxysomal (EC 3.1.3.18), encoded by bdo:EL88_19030 or bvu:BVU_1972 or bzg:C4H11_04190.
- Glycolate + O2 => Glyoxalate + H2O2 in the cytosol. (S)-2-Hydroxy-Acid Oxidase (EC 1.1.3.15), encoded by dor:Desor_0767 or puf:UFO1_2772.
- NAD + Glycolate <=> NADH + Glyoxalate + H+ in the cytosol. Glycolate dehydrogenase (NAD) (EC 1.1.1.26, 1.1.1.29, 1.1.99.14), encoded by bdh:GV66_20810.
- 4-Hydroxy-2-oxoglutarate <=> Pyruvate + Glyoxalate in the cytosol. 2-Keto-4-Hydroxyglutaric Aldolase (EC 4.1.3.16, 4.1.3.42), encoded by bdo:EL88_08705.
- 1,2-Ethanediol + NAD <=> NADH + H+ + Glycolaldehyde in the cytosol. 1,2-Ethanediol:Nad+ Oxidoreductase (EC 1.1.1.77), encoded by bdo:EL88_00840.
- NAD + Formate => NADH + CO2 in the cytosol. Nad+ Oxidoreductase (EC 1.17.1.9, 1.2.1.2), encoded by tos:Theos_1375.